Pathway: Terpenoid backbone biosynthesis - Dermacoccus nishinomiyaensis
KEGG pathway dni00900
Organism: Dermacoccus nishinomiyaensis (Prokaryotes > Bacteria > Actinomycetota > Dermacoccus)
Derived from the reference map by orthology, which does not show that the pathway is active here.
Class: Metabolism > Metabolism of terpenoids and polyketides

Terpenoids, also known as isoprenoids, are a large class of natural products consisting of isoprene (C5) units. There are two biosynthetic pathways, the mevalonate pathway and the non-mevalonate pathway or the MEP/DOXP pathway, for the terpenoid building blocks: isopentenyl diphosphate (IPP) and dimethylallyl diphosphate (DMAPP). The action of prenyltransferases then generates higher-order building blocks: geranyl diphosphate (GPP), farsenyl diphosphate (FPP), and geranylgeranyl diphosphate (GGPP), which are the precursors of monoterpenoids (C10), sesquiterpenoids (C15), and diterpenoids (C20), respectively. Condensation of these building blocks gives rise to the precursors of sterols (C30) and carotenoids (C40). The MEP/DOXP pathway is absent in higher animals and fungi, but in green plants the MEP/DOXP and mevalonate pathways co-exist in separate cellular compartments. The MEP/DOXP pathway, operating in the plastids, is responsible for the formation of essential oil monoterpenes and linalyl acetate, some sesquiterpenes, diterpenes, and carotenoids and phytol. The mevalonate pathway, operating in the cytosol, gives rise to triterpenes, sterols, and most sesquiterpenes.

C5 isoprenoid biosynthesis, non-mevalonate pathway (module M00096, partly present):
1. D-Glyceraldehyde 3-phosphate + Pyruvate <=> 1-Deoxy-D-xylulose 5-phosphate. Pyruvate + D-Glyceraldehyde 3-phosphate <=> 1-Deoxy-D-xylulose 5-phosphate + CO2 (R05636, EC 2.2.1.7). Catalysed by 1-deoxy-D-xylulose-5-phosphate synthase: HX89_06465.
2. 1-Deoxy-D-xylulose 5-phosphate => 2-C-Methyl-D-erythritol 4-phosphate. 2-C-Methyl-D-erythritol 4-phosphate + NADP+ <=> 1-Deoxy-D-xylulose 5-phosphate + NADPH + H+ (R05688, EC 1.1.1.267). Catalysed by 1-deoxy-D-xylulose-5-phosphate reductoisomerase: HX89_09535.
3. 2-C-Methyl-D-erythritol 4-phosphate => 4-(Cytidine 5'-diphospho)-2-C-methyl-D-erythritol. 2-C-Methyl-D-erythritol 4-phosphate + CTP <=> 4-(Cytidine 5'-diphospho)-2-C-methyl-D-erythritol + Diphosphate (R05633, EC 2.7.7.60). Catalysed by 2-C-methyl-D-erythritol 4-phosphate cytidylyltransferase: HX89_11780.
4. 4-(Cytidine 5'-diphospho)-2-C-methyl-D-erythritol => 2-Phospho-4-(cytidine 5'-diphospho)-2-C-methyl-D-erythritol. 4-(Cytidine 5'-diphospho)-2-C-methyl-D-erythritol + ATP <=> 2-Phospho-4-(cytidine 5'-diphospho)-2-C-methyl-D-erythritol + ADP (R05634, EC 2.7.1.148). Catalysed by 4-diphosphocytidyl-2-C-methyl-D-erythritol kinase: HX89_11305.
5. 2-Phospho-4-(cytidine 5'-diphospho)-2-C-methyl-D-erythritol => 2-C-Methyl-D-erythritol 2,4-cyclodiphosphate. 2-Phospho-4-(cytidine 5'-diphospho)-2-C-methyl-D-erythritol <=> 2-C-Methyl-D-erythritol 2,4-cyclodiphosphate + CMP (R05637, EC 4.6.1.12). Catalysed by 2-C-methyl-D-erythritol 2,4-cyclodiphosphate synthase: HX89_11775.
6. 2-C-Methyl-D-erythritol 2,4-cyclodiphosphate => 1-Hydroxy-2-methyl-2-butenyl 4-diphosphate. 2-C-Methyl-D-erythritol 2,4-cyclodiphosphate + 2 Reduced ferredoxin <=> 1-Hydroxy-2-methyl-2-butenyl 4-diphosphate + H2O + 2 Oxidized ferredoxin (R08689, EC 1.17.7.1). Catalysed by (E)-4-hydroxy-3-methylbut-2-enyl-diphosphate synthase: HX89_09525. Alternatively: 1-Hydroxy-2-methyl-2-butenyl 4-diphosphate + H2O + Oxidized flavodoxin <=> 2-C-Methyl-D-erythritol 2,4-cyclodiphosphate + Reduced flavodoxin (R10859, EC 1.17.7.3). Catalysed by (E)-4-hydroxy-3-methylbut-2-enyl-diphosphate synthase: HX89_09525.
7. 1-Hydroxy-2-methyl-2-butenyl 4-diphosphate => Isopentenyl diphosphate. 1-Hydroxy-2-methyl-2-butenyl 4-diphosphate + 2 Reduced ferredoxin + 2 H+ <=> Isopentenyl diphosphate + 2 Oxidized ferredoxin + H2O (R05884, EC 1.17.7.4). Catalysed by 4-hydroxy-3-methylbut-2-en-1-yl diphosphate reductase: HX89_04015.
8. Isopentenyl diphosphate <=> Dimethylallyl diphosphate. Reaction R01123. No gene is listed for this step.

C10-C20 isoprenoid biosynthesis, bacteria (module M00364, partly present):
1. Dimethylallyl diphosphate + Isopentenyl diphosphate => Geranyl diphosphate. Dimethylallyl diphosphate + Isopentenyl diphosphate <=> Diphosphate + Geranyl diphosphate (R01658, EC 2.5.1.1). Catalysed by geranylgeranyl diphosphate synthase, type I: HX89_06210.
2. Geranyl diphosphate + Isopentenyl diphosphate => trans,trans-Farnesyl diphosphate. Geranyl diphosphate + Isopentenyl diphosphate <=> Diphosphate + trans,trans-Farnesyl diphosphate (R02003, EC 2.5.1.10). Catalysed by geranylgeranyl diphosphate synthase, type I: HX89_06210.
3. trans,trans-Farnesyl diphosphate + Isopentenyl diphosphate => Geranylgeranyl diphosphate. trans,trans-Farnesyl diphosphate + Isopentenyl diphosphate <=> Diphosphate + Geranylgeranyl diphosphate (R02061, EC 2.5.1.29). Catalysed by geranylgeranyl diphosphate synthase, type I: HX89_06210.

Further reactions:
- Acetyl-CoA <=> Acetoacetyl-CoA. 2 Acetyl-CoA <=> CoA + Acetoacetyl-CoA (R00238, EC 2.3.1.9). Catalysed by acetyl-CoA C-acetyltransferase: HX89_03600, HX89_04940, HX89_11155.
- Geranyl diphosphate + Isopentenyl diphosphate => 2-cis,6-trans-Farnesyl diphosphate. Geranyl diphosphate + Isopentenyl diphosphate <=> 2-cis,6-trans-Farnesyl diphosphate + Diphosphate (R08528, EC 2.5.1.68). Catalysed by short-chain Z-isoprenyl diphosphate synthase: HX89_11055.
- 1-Hydroxy-2-methyl-2-butenyl 4-diphosphate => Dimethylallyl diphosphate. Dimethylallyl diphosphate + 2 Oxidized ferredoxin + H2O <=> 1-Hydroxy-2-methyl-2-butenyl 4-diphosphate + 2 Reduced ferredoxin + 2 H+ (R08210, EC 1.17.7.4). Catalysed by 4-hydroxy-3-methylbut-2-en-1-yl diphosphate reductase: HX89_04015.
- trans,trans-Farnesyl diphosphate => di-trans,poly-cis-Undecaprenyl diphosphate. trans,trans-Farnesyl diphosphate + 8 Isopentenyl diphosphate <=> di-trans,poly-cis-Undecaprenyl diphosphate + 8 Diphosphate (R06447, EC 2.5.1.31). Catalysed by undecaprenyl diphosphate synthase: HX89_09105.
